Secondary metabolism > phenolics > flavonoid biosynthesis > flavonol glycosides
Acer truncatum, MapMan bin assignment (PLAZA 5.0)

Identifier: 9.2.2.7
Parent bin: Secondary metabolism > phenolics > flavonoid biosynthesis
Child terms with annotated genes: Secondary metabolism > phenolics > flavonoid biosynthesis > flavonol glycosides > flavonol 3-O-glycosyltransferase (8); Secondary metabolism > phenolics > flavonoid biosynthesis > flavonol glycosides > flavonol-3-O-rhamnosyltransferase (4); Secondary metabolism > phenolics > flavonoid biosynthesis > flavonol glycosides > flavonol-3-O-glycoside rhamnosyltransferase (4)

Secondary metabolism > phenolics > flavonoid biosynthesis > flavonol glycosides > flavonol 3-O-glycosyltransferase (8):
Atru.chr5.2635, Atru.chr5.2601, Atru.chr5.2605, Atru.chr9.464, Atru.chr9.465, Atru.chr5.2613, Atru.chr9.460, Atru.chr5.2602

Secondary metabolism > phenolics > flavonoid biosynthesis > flavonol glycosides > flavonol-3-O-rhamnosyltransferase (4):
Atru.chr1.2825, Atru.chr12.1745, Atru.chr6.1305, Atru.chr7.728

Secondary metabolism > phenolics > flavonoid biosynthesis > flavonol glycosides > flavonol-3-O-glycoside rhamnosyltransferase (4):
- Atru.chr9.608
- Atru.chr9.623
- Atru.chr9.620
- Atru.chr11.1543
